GMP biosynthesis in Sphaerotilus montanus

Class: Purine metabolism. Proteins placed by automatic annotation (unreviewed entries).

Sub-pathway: GMP from XMP (L-Gln route)
Step 1 of 1: GMP synthase (glutamine-hydrolyzing) (EC 6.3.5.2). Genes: guaA (BDD16_004262, A0A7Y9U935)
  XMP + L-glutamine + ATP + H2O = GMP + L-glutamate + AMP + diphosphate + 2 H(+) [RHEA:11680]
